Riboflavin biosynthesis in Halarcobacter mediterraneus

Class: Cofactor biosynthesis. Proteins placed by automatic annotation (unreviewed entries).

Sub-pathway: 2-hydroxy-3-oxobutyl phosphate from D-ribulose 5-phosphate
Step 1 of 1: 3,4-dihydroxy-2-butanone-4-phosphate synthase (EC 4.1.99.12). Genes: ribB (CP965_02410, A0A4Q1B015), ribB (CP965_03385, A0A4V1M1N6)
  D-ribulose 5-phosphate = (2S)-2-hydroxy-3-oxobutyl phosphate + formate + H(+) [RHEA:18457]

Sub-pathway: 5-amino-6-(D-ribitylamino)uracil from GTP
Step 1 of 4: GTP cyclohydrolase II (EC 3.5.4.25). Genes: ribA (CP965_02470, A0A4Q1AZ89)
  GTP + 4 H2O = 2,5-diamino-6-hydroxy-4-(5-phosphoribosylamino)-pyrimidine + formate + 2 phosphate + 3 H(+) [RHEA:23704]

Sub-pathway: riboflavin from 2-hydroxy-3-oxobutyl phosphate and 5-amino-6-(D-ribitylamino)uracil
Step 1 of 2: 6,7-dimethyl-8-ribityllumazine synthase (EC 2.5.1.78). Genes: ribH (CP965_10670, A0A4Q1AW68)
  (2S)-2-hydroxy-3-oxobutyl phosphate + 5-amino-6-(D-ribitylamino)uracil = 6,7-dimethyl-8-(1-D-ribityl)lumazine + phosphate + 2 H2O + H(+) [RHEA:26152]

Not placed at a step:
Other members. Genes: ribD (CP965_05935, A0A4V1M1H1)
